# Sh3tc1
Organism: Mus musculus (translated from human by orthology)
Evidence: text mining, prediction, high-throughput screens or automatic expansion of pathway diagrams; not curated as such by hand
Identifier: G3X9F6

Text-mined or predicted regulation:
- Transcription factors without a cited paper, each regulates transcription of Sh3tc1: Ascl1, Atf1, Bcl6, Bhlhe22, Bhlhe40, Clock, Crem, Ebf1, Etv4, Fli1, Hsf1, Kdm5b, Klf13, Klf4, Klf5, Klf6, Lyl1, Maff, Maz, Mnt, Myb, Neurod1, Nr2f1, Rara, Rela, Rxra, Snai2, Sox9, Stat5b, Tfap4, Thap1, Tp63, Tp73, Twist1, Usf1, Zeb1, Zfp273, Zfp457, Zfp58, Zfp595, Zfp708, Zfp738, Zfp85, Znf207, Znf24, Znf728 [ReMap, DoRothEA confidence D]; Bach1, Maf, Mycn, Nfe2, Tcf3 [HOCOMOCO, ReMap, DoRothEA confidence C]; Cebpa, Ctcf, Egr1, Esr1, Ets1, Foxa1, Foxp1, Hnf4a, Mitf, Tfap2c [PAZAR, DoRothEA confidence D]; Klf9, Vdr [JASPAR, ReMap, DoRothEA confidence C]; Max, Nfe2l2 [HOCOMOCO, JASPAR, ReMap, DoRothEA confidence C]; Pax5, Tcf12 [ENCODE-proximal, ReMap, DoRothEA confidence D]; Runx1 [ARACNe-GTEx, PAZAR, ReMap, DoRothEA confidence B]; Spi1 [ENCODE-proximal]; Stat1, Tal1, Znf263 [PAZAR, ReMap, DoRothEA confidence B]